Oryzalexin A-F biosynthesis

Organism: Ipomoea triloba
Source: Plant Reactome R-ITR-1119371; GO: diterpene phytoalexin biosynthetic process (GO:0051502)

Inferred computationally, by protein orthology, from the curated rice pathway; names of forms and residue numbers follow that pathway's proteins.

Part of: Secondary metabolism

Steps:

1. ent-sandaracopimaradiene synthase
Reaction: ent-copalyl diphosphate => ent-sandaracopimaradiene + PPi
Compartment: plastid stroma
Catalysed by: itb12g15090, carbon-oxygen lyase activity, acting on phosphates (EC 4.2.3)
Where:
  ent-copalyl diphosphate = 5beta,9alpha,10alpha-labda-8(20),13-dien-15-yl diphosphate
  ent-sandaracopimaradiene = ent-sandaracopimara-8(14),15-diene

Participating genes (1): itb12g15090